Isopentenyl diphosphate biosynthesis via DXP pathway in Pseudomonas frederiksbergensis

Class: Isoprenoid biosynthesis. Proteins placed by automatic annotation (unreviewed entries).

Sub-pathway: isopentenyl diphosphate from 1-deoxy-D-xylulose 5-phosphate
Step 1 of 6: 1-deoxy-D-xylulose-5-phosphate reductoisomerase (EC 1.1.1.267). Genes: dxr (BLL42_08150, A0A1J0EI31), dxr (BK666_02320, A0A423KIG7)
  2-C-methyl-D-erythritol 4-phosphate + NADP(+) = 1-deoxy-D-xylulose 5-phosphate + NADPH + H(+) [RHEA:13717]
Step 2 of 6: 2-C-methyl-D-erythritol 4-phosphate cytidylyltransferase (EC 2.7.7.60). Genes: ispD (BLL42_08070, A0A1J0EI16), ispD (BK666_02400, A0A423KIF9)
  2-C-methyl-D-erythritol 4-phosphate + CTP + H(+) = 4-CDP-2-C-methyl-D-erythritol + diphosphate [RHEA:13429]
Step 3 of 6: 4-(cytidine 5'-diphospho)-2-C-methyl-D-erythritol kinase (EC 2.7.1.148). Genes: ispE (BLL42_17955, A0A1J0EN09), ispE (BK666_08155, A0A423K902)
  4-CDP-2-C-methyl-D-erythritol + ATP = 4-CDP-2-C-methyl-D-erythritol 2-phosphate + ADP + H(+) [RHEA:18437]
Step 4 of 6: 2-C-methyl-D-erythritol 2,4-cyclodiphosphate synthase (EC 4.6.1.12). Genes: ispF (BLL42_08050, A0A1J0EHT7), ispF (BK666_02420, A0A423KM23)
  4-CDP-2-C-methyl-D-erythritol 2-phosphate = 2-C-methyl-D-erythritol 2,4-cyclic diphosphate + CMP [RHEA:23864]
Step 5 of 6: (E)-4-hydroxy-3-methylbut-2-enyl-diphosphate synthase (flavodoxin) (EC 1.17.7.3). Genes: ispG (BLL42_18960, A0A1J0EP48), ispG (BK666_09245, A0A423K9P8)
  (2E)-4-hydroxy-3-methylbut-2-enyl diphosphate + oxidized [flavodoxin] + H2O + 2 H(+) = 2-C-methyl-D-erythritol 2,4-cyclic diphosphate + reduced [flavodoxin] [RHEA:43604]
Step 6 of 6: 4-hydroxy-3-methylbut-2-enyl diphosphate reductase (EC 1.17.7.4). Genes: ispH (BK666_25955, A0A423JSE3)
  isopentenyl diphosphate + 2 oxidized [2Fe-2S]-[ferredoxin] + H2O = (2E)-4-hydroxy-3-methylbut-2-enyl diphosphate + 2 reduced [2Fe-2S]-[ferredoxin] + 2 H(+) [RHEA:24488]
  dimethylallyl diphosphate + 2 oxidized [2Fe-2S]-[ferredoxin] + H2O = (2E)-4-hydroxy-3-methylbut-2-enyl diphosphate + 2 reduced [2Fe-2S]-[ferredoxin] + 2 H(+) [RHEA:24825]
Step 6 of 6: 4-hydroxy-3-methylbut-2-enyl diphosphate reductase (EC 1.17.7.4). Genes: ispH (BLL42_17440, A0A1J0EMS5)
  dimethylallyl diphosphate + 2 oxidized [2Fe-2S]-[ferredoxin] + H2O = (2E)-4-hydroxy-3-methylbut-2-enyl diphosphate + 2 reduced [2Fe-2S]-[ferredoxin] + 2 H(+) [RHEA:24825]
  isopentenyl diphosphate + 2 oxidized [2Fe-2S]-[ferredoxin] + H2O = (2E)-4-hydroxy-3-methylbut-2-enyl diphosphate + 2 reduced [2Fe-2S]-[ferredoxin] + 2 H(+) [RHEA:24488]
